PpGpp biosynthesis in Klugiella xanthotipulae

Class: Purine metabolism. Proteins placed by automatic annotation (unreviewed entries).

Sub-pathway: ppGpp from GTP
Step 1 of 2: GTP diphosphokinase (EC 2.7.6.5). Genes: FB466_2144 (A0A543HS99)
  GTP + ATP = guanosine 3'-diphosphate 5'-triphosphate + AMP [RHEA:22088]
